# D-Amino acid metabolism - Psychromicrobium lacuslunae
KEGG pathway ari00470
Organism: Psychromicrobium lacuslunae (Prokaryotes > Bacteria > Actinomycetota > Psychromicrobium)
Projected from a reference pathway through KEGG orthologs, so not all of it need apply to this organism.
Class: Metabolism > Metabolism of other amino acids

[Reactions]
cis-4-Hydroxy-D-proline => 1-Pyrroline-4-hydroxy-2-carboxylate. cis-4-Hydroxy-D-proline + Acceptor <=> 1-Pyrroline-4-hydroxy-2-carboxylate + Reduced acceptor (R11428, EC 1.5.99.-). Catalysed by D-hydroxyproline dehydrogenase subunit alpha: UM93_13770.
1-Pyrroline-4-hydroxy-2-carboxylate => 2,5-Dioxopentanoate. 1-Pyrroline-4-hydroxy-2-carboxylate + H2O <=> 2,5-Dioxopentanoate + Ammonia (R02280, EC 3.5.4.22). Catalysed by 1-pyrroline-4-hydroxy-2-carboxylate deaminase: UM93_13750.
L-Alanine <=> D-Alanine (R00401, EC 5.1.1.1). Catalysed by alanine racemase: UM93_09295, UM93_12285.
D-Alanine => D-Alanyl-D-alanine. ATP + 2 D-Alanine <=> ADP + Orthophosphate + D-Alanyl-D-alanine (R01150, EC 6.3.2.4). Catalysed by D-alanine-D-alanine ligase: UM93_06395, UM93_12280.
D-Glutamine => D-Glutamate. D-Glutamine + H2O <=> D-Glutamate + Ammonia (R01579, EC 3.5.1.2). Catalysed by phosphoribosylformylglycinamidine synthase subunit PurQ / glutaminase: UM93_15475.
D-Glutamate => UDP-N-acetylmuramoyl-L-alanyl-D-glutamate. ATP + UDP-N-acetylmuramoyl-L-alanine + D-Glutamate <=> ADP + Orthophosphate + UDP-N-acetylmuramoyl-L-alanyl-D-glutamate (R02783, EC 6.3.2.9). Catalysed by UDP-N-acetylmuramoylalanine--D-glutamate ligase: murD (UM93_02855).
N-Acetyl-D-glutamate <=> N-Acetyl-L-glutamate (R13097, EC 5.1.1.25). Catalysed by L-Ala-D/L-Glu epimerase / N-acetyl-D-glutamate racemase: UM93_16675, UM93_15345.
L-Glutamate <=> D-Glutamate (R00260, EC 5.1.1.3). Catalysed by glutamate racemase: UM93_07020.
L-Proline <=> D-Proline (R01255, EC 5.1.1.4). Catalysed by proline racemase: UM93_13755.
LL-2,6-Diaminoheptanedioate <=> meso-2,6-Diaminoheptanedioate (R02735, EC 5.1.1.7). Catalysed by diaminopimelate epimerase: UM93_01850.
meso-2,6-Diaminoheptanedioate => L-Lysine. meso-2,6-Diaminoheptanedioate <=> L-Lysine + CO2 (R00451, EC 4.1.1.20). Catalysed by diaminopimelate decarboxylase: UM93_07225.
